Gut microbiome atlas model msp_0569: Pyrimidine metabolism
Organism: Anaerotruncus sp. CAG:528 (metagenomic species pangenome msp_0569)
28 reactions.
The model file names no subsystems; reactions are grouped by the subsystem or pathway that their identifiers have in BiGG, VMH, KEGG or MetaCyc, so a group may be only a fragment of its pathway.

- H2O + UDP-glucose -> Glucose-1-phosphate + UMP in the cytosol. UDPglucose pyrophosphohydrolase (EC 3.6.1.8, 3.6.1.9, 3.6.1.45), no gene assigned.
- ATP + UMP <-> ADP + UDP in the cytosol. ATP:nucleoside-phosphate phosphotransferase (EC 2.7.4.4, 2.7.4.14, 2.7.4.22, 2.7.4.-), no gene assigned.
- H2O + UMP -> Phosphate + H+ + Uridine in the cytosol. Uridine 5'-monophosphate phosphohydrolase (EC 3.1.3.5, 3.1.3.5), no gene assigned.
- H+ + Orotidylic acid <-> CO2 + UMP in the cytosol. Orotidine-5'-phosphate carboxy-lyase (EC 4.1.1.23), no gene assigned.
- H2O + CMP <-> ribose-5-phosphate + Cytosine in the cytosol. Cytidine-5'-monophosphate phosphoribo(deoxyribo)hydrolase (EC 3.2.2.10), no gene assigned.
- H2O + CMP -> Phosphate + H+ + Cytidine in the cytosol. Cytidine-5'-monophosphate phosphohydrolase (EC 3.1.3.5, 3.1.3.5), no gene assigned.
- ATP + CMP <-> ADP + CDP in the cytosol. ATP:CMP phosphotransferase (EC 2.7.4.14), no gene assigned.
- H2O + 2 ATP + L-Glutamine + H2CO3 -> 2 ADP + Phosphate + L-Glutamate + H+ + Carbamoylphosphate in the cytosol. Carbon-dioxide:L-glutamine amido-ligase (ADP-forming, (EC 6.3.5.5), no gene assigned.
- L-Aspartate + Carbamoylphosphate -> Phosphate + 2 H+ + N-Carbamoyl-L-aspartate in the cytosol. Carbamoyl-phosphate:L-aspartate carbamoyltransferase (EC 2.1.3.2), no gene assigned.
- H2O + S-Dihydroorotate <-> H+ + N-Carbamoyl-L-aspartate in the cytosol. (S)-Dihydroorotate amidohydrolase (EC 3.5.2.3), no gene assigned.
- H2O + UppppU -> UTP + UMP in the cytosol. P1,P4-Bis(5'-nucleosyl)-tetraphosphate nucleotidohydrolase (EC 3.6.1.17), no gene assigned.
- ATP + NH3 + UTP <-> ADP + Phosphate + CTP + 2 H+ in the cytosol. UTP:ammonia ligase(ADP-forming) (EC 6.3.4.2), no gene assigned.
- H2O + CTP -> PPi + CMP in the cytosol. CTP pyrophosphohydrolase (EC 3.6.1.8), no gene assigned.
- H2O + ATP + L-Glutamine + UTP -> ADP + Phosphate + L-Glutamate + CTP + 2 H+ in the cytosol. UTP:ammonia ligase(ADP-forming) (EC 6.3.4.2), no gene assigned.
- H2O + UTP -> PPi + UMP in the cytosol. Uridine triphosphate pyrophosphohydrolase (EC 3.6.1.8, 3.6.1.19), no gene assigned.
- UTP + trdrd -> H2O + dUTP + trdox in the cytosol. Ribonucleotide reductase: UTP (EC 1.17.4.2), no gene assigned.
- H2O + dUTP -> PPi + dUMP in the cytosol. dUTP nucleotidohydrolase (EC 3.6.1.19, 3.6.1.23), no gene assigned.
- ATP + dUMP <-> ADP + dUDP in the cytosol. ATP:dTMP phosphotransferase (EC 2.7.4.4, 2.7.4.9), no gene assigned.
- H2O + dUMP -> Phosphate + H+ + Deoxyuridine in the cytosol. 5'-nucleotidase (dUMP) (EC 3.1.3.5, 3.1.3.5), no gene assigned.
- ATP + Deoxyuridine -> ADP + dUMP in the cytosol. ATP:deoxyuridine 5'-phosphotransferase (EC 2.7.1.21), no gene assigned.
- Phosphate + H+ + Deoxyuridine <-> Uracil + deoxyribose-1-phosphate in the cytosol. deoxyuridine:orthophosphate 2-deoxy-D-ribosyltransferase (EC 2.4.2.1, 2.4.2.4, 2.4.2.23, 2.4.2.2), no gene assigned.
- Uracil + PRPP -> PPi + UMP in the cytosol. UMP:pyrophosphate phosphoribosyltransferase (EC 2.4.2.9), no gene assigned.
- NADH + H+ + Uracil -> NAD + Hydrouracil in the cytosol. 5,6-Dihydrouracil:NAD+ oxidoreductase (EC 1.3.1.1), no gene assigned.
- NADH + H+ + Thymine -> NAD + Dihydrothymine in the cytosol. 5,6-Dihydrothymine:NAD+ oxidoreductase (EC 1.3.1.1), no gene assigned.
- NADH + H+ + Orotate -> NAD + S-Dihydroorotate in the cytosol. (S)-Dihydroorotate:(acceptor) oxidoreductase (EC 1.3.1.14, 1.3.99.11, 1.3.3.2), no gene assigned.
- PRPP + Orotate -> PPi + Orotidylic acid in the cytosol. Orotidine-5'-phosphate:pyrophosphate phosphoribosyltransferase (EC 2.4.2.10), no gene assigned.
- ATP + dTMP <-> ADP + dTDP in the cytosol. ATP:dTMP phosphotransferase (EC 2.7.4.12, 2.7.4.9), no gene assigned.
- NADP + trdrd -> NADPH + H+ + trdox in the cytosol. TRDR (EC 1.6.4.5, 1.8.1.9), no gene assigned.